Organism: Pachycephala philippinensis. Proteins placed by automatic annotation (unreviewed entries).

Sub-pathway: GMP from XMP (L-Gln route)
Step 1 of 1: GMP synthase (glutamine-hydrolyzing) (EC 6.3.5.2). Genes: Gmps (PACPHI_R03700, A0A7K9P6B5)
  XMP + L-glutamine + ATP + H2O = GMP + L-glutamate + AMP + diphosphate + 2 H(+) [RHEA:11680]

Pathway: GMP biosynthesis (purine metabolism) in Pachycephala philippinensis.
